Lipoprotein biosynthesis (signal peptide cleavage) in Marinomonas rhizomae

Class: Protein modification. Proteins placed by automatic annotation (unreviewed entries).

Other members. Genes: lspA (DFP80_11778, A0A366IXA0)
